L-methionine biosynthesis via de novo pathway in Litomosoides sigmodontis

Class: Amino-acid biosynthesis. Proteins placed by automatic annotation (unreviewed entries).

Other members. Genes: NLS_LOCUS1501 (A0A3P6TZ17)
